Organism: Chroococcidiopsis thermalis PCC 7203, genome GCF_000317125.1 (Cyanobacteriota); 7 of 16 orthologous groups of one pathway present.

- RpoA, DNA-directed RNA polymerase, alpha subunit/40 kD subunit (COG0202): CHRO_RS00855 (WP_015152279.1, 379 aa)
- RpoB, DNA-directed RNA polymerase, beta subunit/140 kD subunit (COG0085): CHRO_RS02240 (WP_015152548.1, 1100 aa)
- RpoC, DNA-directed RNA polymerase, beta' subunit/160 kD subunit (COG0086): CHRO_RS02245 (WP_041462323.1, 625 aa), CHRO_RS02250 (WP_015152550.1, 1348 aa)
- RpoD, DNA-directed RNA polymerase, sigma subunit (sigma70/sigma32) (COG0568): CHRO_RS01250 (WP_015152358.1, 416 aa), CHRO_RS09670 (WP_015154021.1, 392 aa), CHRO_RS10120 (WP_015154107.1, 330 aa), CHRO_RS16360 (WP_015155343.1, 318 aa), CHRO_RS16475 (WP_015155366.1, 400 aa), CHRO_RS28095 (WP_015163011.1, 324 aa), CHRO_RS29110 (WP_015163212.1, 335 aa)
- RpoE, DNA-directed RNA polymerase specialized sigma subunit, sigma24 family (COG1595): CHRO_RS23655 (WP_015156755.1, 219 aa), CHRO_RS33015 (WP_015162958.1, 289 aa)
- RpoZ, DNA-directed RNA polymerase, subunit K/omega (COG1758): CHRO_RS21255 (WP_015156280.1, 77 aa)
- FliA, DNA-directed RNA polymerase specialized sigma subunit (COG1191): CHRO_RS06920 (WP_015153477.1, 260 aa), CHRO_RS12635 (WP_015154596.1, 253 aa), CHRO_RS24765 (WP_015156968.1, 404 aa), CHRO_RS27280 (WP_015157455.1, 261 aa)
Not found in this genome: RpoE (COG3343), RpoEps (COG5503), RpoF (COG1460), RpoN (COG1508), RPB5 (COG2012), RPB7 (COG1095), RPB9 (COG1594), RPB11 (COG1761), RPC10 (COG1996)

Pathway or system: RNA polymerase.
